UDP-alpha-D-xylose biosynthesis in Paraburkholderia eburnea

Class: Nucleotide-sugar biosynthesis. Proteins placed by automatic annotation (unreviewed entries).

Other members. Genes: B0G62_12926 (A0A2S4LTK7)
